Organism: Vaccinium macrocarpon
Source: MapMan bin assignment (PLAZA 5.0)

Genes assigned to this bin (2):
- vmacro00212
- vmacro00213

MapMan bin: RNA biosynthesis > RNA polymerase II-dependent transcription > transcription initiation > TATA box-binding protein (TBP) regulation > TBP-associated factor (MOT1)
Identifier: 15.3.3.6.2
Parent bin: RNA biosynthesis > RNA polymerase II-dependent transcription > transcription initiation > TATA box-binding protein (TBP) regulation
